# Other types of O-glycan biosynthesis - Rathayibacter tanaceti
KEGG pathway rte00514
Organism: Rathayibacter tanaceti (Prokaryotes > Bacteria > Actinomycetota > Rathayibacter)
Genes are placed on KEGG's reference pathway by orthology. The organism may not use every step.
Only part of this genome's gene assignments is listed here.
Class: Metabolism > Glycan biosynthesis and metabolism

## Reactions
* Dolichyl phosphate D-mannose + [Protein]-L-serine <=> Dolichyl phosphate + G13027 (R07620, EC 2.4.1.109). Catalysed by dolichyl-phosphate-mannose-protein mannosyltransferase: GSU10_04465.
